Fatty acid oxidation in Gracilibacillus timonensis CSUR P2481
Subsystem of AGORA2 Gracilibacillus timonensis CSUR P2481, a genome-scale metabolic model of Gracilibacillus timonensis CSUR P2481, version 2.01. It holds 9 reactions and 5 genes.
Reactions are grouped by the subsystem they have in other AGORA2 strains.

1. acetyl-CoA C-acyltransferase (butanoyl-CoA) (r) (ACACT2r), EC 2.3.1.16
   Acetyl-CoA + Butanoyl-CoA <=> 3-Oxohexanoyl-CoA + CoA  (cytoplasm)
   Genes: BN6556_RS11610 or BN6556_RS11610

2. acetyl-CoA C-acyltransferase (hexanoyl-CoA) (r) (ACACT3r), EC 2.3.1.16
   Acetyl-CoA + Hexanoyl-CoA (n-C6:0CoA) <=> 3-Oxooctanoyl-CoA + CoA  (cytoplasm)
   Genes: BN6556_RS11610

3. acetyl-CoA C-acyltransferase (octanoyl-CoA) (r) (ACACT4r), EC 2.3.1.16
   Acetyl-CoA + Octanoyl-CoA (n-C8:0CoA) <=> 3-Oxodecanoyl-CoA + CoA  (cytoplasm)
   Genes: BN6556_RS11610 or BN6556_RS11610

4. acetyl-CoA C-acyltransferase (decanoyl-CoA) (r) (ACACT5r), EC 2.3.1.16
   Acetyl-CoA + Decanoyl-CoA (n-C10:0CoA) <=> 3-Oxododecanoyl-CoA + CoA  (cytoplasm)
   Genes: BN6556_RS11610 or BN6556_RS11610

5. acetyl-CoA C-acyltransferase (dodecanoyl-CoA) (r) (ACACT6r), EC 2.3.1.16
   Acetyl-CoA + Dodecanoyl-CoA (n-C12:0CoA) <=> 3-Oxotetradecanoyl-CoA + CoA  (cytoplasm)
   Genes: BN6556_RS11610 or BN6556_RS11610

6. acetyl-CoA C-acyltransferase (tetradecanoyl-CoA) (r) (ACACT7r), EC 2.3.1.16
   Acetyl-CoA + Tetradecanoyl-CoA (n-C14:0CoA) <=> 3-oxopalmitoyl-CoA(4-) + CoA  (cytoplasm)
   Genes: BN6556_RS11610

7. Acetyl Coenzyme A Carboxylase (ACCOAC), EC 6.4.1.2
   Acetyl-CoA + ATP + Bicarbonate => ADP + H+ + Malonyl-CoA + phosphate  (cytoplasm)
   Genes: BN6556_RS18985 or BN6556_RS18990

8. Malonyl Coenzyme A-Acp Transacylase (MCOATA), EC 2.3.1.85
   acyl carrier protein + Malonyl-CoA <=> CoA + Malonyl-[acyl-carrier protein]  (cytoplasm)
   Genes: BN6556_RS17590 or BN6556_RS17580

9. Acetyl Coenzyme A Acp Transacylase (ACOATA), EC 2.3.1.38
   acyl carrier protein + Acetyl-CoA <=> Acetyl-ACP + CoA  (cytoplasm)
   Genes: BN6556_RS17580

Genes: BN6556_RS11610, BN6556_RS18985, BN6556_RS18990, BN6556_RS17580, BN6556_RS17590